Organism: Brevibacterium siliguriense. Proteins placed by automatic annotation (unreviewed entries).

Sub-pathway: L-threonine from L-aspartate
Step 1 of 5: aspartate kinase (EC 2.7.2.4). Genes: SAMN04489752_3238 (A0A1H1X8U3)
  L-aspartate + ATP = 4-phospho-L-aspartate + ADP [RHEA:23776]
Step 2 of 5: aspartate-semialdehyde dehydrogenase (EC 1.2.1.11). Genes: asd (SAMN04489752_3237, A0A1H1X8U0)
  L-aspartate 4-semialdehyde + phosphate + NADP(+) = 4-phospho-L-aspartate + NADPH + H(+) [RHEA:24284]
Step 3 of 5: homoserine dehydrogenase (EC 1.1.1.3). Genes: lysA (SAMN04489752_2520, A0A1H1V2R1)
  L-homoserine + NAD(+) = L-aspartate 4-semialdehyde + NADH + H(+) [RHEA:15757]
  L-homoserine + NADP(+) = L-aspartate 4-semialdehyde + NADPH + H(+) [RHEA:15761]
Step 4 of 5: homoserine kinase (EC 2.7.1.39). Genes: thrB (SAMN04489752_2518, A0A1H1V267)
  L-homoserine + ATP = O-phospho-L-homoserine + ADP + H(+) [RHEA:13985]
Step 5 of 5: threonine synthase (EC 4.2.3.1). Genes: SAMN04489752_2519 (A0A1H1V2A5)
  O-phospho-L-homoserine + H2O = L-threonine + phosphate [RHEA:10840]

Pathway: L-threonine biosynthesis (amino-acid biosynthesis) in Brevibacterium siliguriense.
